Organism: Immundisolibacter cernigliae TR3.2, genome GCF_001697225.1 (Gammaproteobacteria); 10 of 10 orthologous groups of one pathway present.

- PyrB, Asparta (COG0540; Hte carbamoyltransferase, catalytic subunit): PG2T_RS08865 (WP_202816480.1, 328 aa)
- PyrC, Dihydroorotase (COG0418; EC 3.5.2.3): PG2T_RS11970 (WP_236953249.1, 356 aa)
- AllB, Dihydroorotase (COG0044; EC 3.5.2.3): PG2T_RS08860 (WP_068804327.1, 428 aa)
- PyrD, Dihydroorotate dehydrogenase (COG0167; EC 1.3.5.2): PG2T_RS02870 (WP_202816403.1, 317 aa), PG2T_RS06890 (WP_068803720.1, 354 aa)
- PyrE, Orotate phosphoribosyltransferase (COG0461; EC 2.4.2.10): PG2T_RS10525 (WP_068805025.1, 213 aa)
- PyrF, Orotidine-5'-phosphate decarboxylase (COG0284; EC 4.1.1.23): PG2T_RS12955 (WP_068808373.1, 236 aa)
- Adk, Adenylate kinase (COG0563; EC 2.7.4.3): PG2T_RS08770 (WP_068804294.1, 216 aa)
- PyrH, Uridylate kinase (COG0528; EC 2.7.4.22): PG2T_RS13875 (WP_068806774.1, 247 aa)
- Ndk, Nucleoside diphosphate kinase (COG0105; EC 2.7.4.6): PG2T_RS14900 (WP_068807272.1, 143 aa)
- PyrG, CTP synthase (UTP-ammonia lyase) (COG0504; EC 6.3.4.2): PG2T_RS01945 (WP_193399822.1, 549 aa)

Pathway or system: Pyrimidine biosynthesis.
